Phospholipid biosynthesis I

Organism: Physcomitrella patens
Source: Plant Reactome R-PPA-1119402; GO: phospholipid biosynthetic process (GO:0008654)

Inferred computationally, by protein orthology, from the curated rice pathway; names of forms and residue numbers follow that pathway's proteins.

Parent pathway: Fatty acid and lipid metabolism

Steps, following the curated links (steps without a link are placed after those that make their inputs):

Step 1. G3P from DHAP
Inputs: DHAP + H+ + NAD(P)H
Outputs: G3P + NAD(P)+
Location: cytosol
Where:
  DHAP = glycerone phosphate(2-)
  G3P = sn-glycerol 3-phosphate(2-)

Step 2. Synthesis of 1-acyl-sn-glycerol-3-phosphate
Inputs: G3P + acyl-CoA
Outputs: 1-acyl LPA + CoA-SH
Location: cytosol
Catalysed by: Homologues of Glycerol-3-phosphate-O-acyltransferase [endoplasmic reticulum membrane], glycerol-3-phosphate O-acyltransferase activity (EC 2.3.1.15)
Where:
  1-acyl LPA = 1-acyl-sn-glycerol 3-phosphate
  CoA-SH = coenzyme A(4-)
  Homologues of Glycerol-3-phosphate-O-acyltransferase = any of LOC112288862, Pp3c14_5980

Step 3. Synthesis of phosphatidic acid
Inputs: 1-acyl LPA + acyl-CoA
Outputs: PA + CoA-SH
Location: cytosol
Catalysed by: Homologues of 1-acylglycerol-3-phosphate acyltransferase [endoplasmic reticulum membrane], 1-acylglycerol-3-phosphate O-acyltransferase activity (EC 2.3.1.51)
Where:
  PA = phosphatidate(2-)
  Homologues of 1-acylglycerol-3-phosphate acyltransferase = any of LOC112282909, Pp3c6_18010
Followed by: step 4

Step 4. CDP-DAG synthesis
Inputs: CTP [cytosol] + PA [cytosol]
Outputs: CDP-DAG [endoplasmic reticulum membrane] + PPi [cytosol]
Catalysed by: Phosphatidate cytidylyltransferase [endoplasmic reticulum membrane], phosphatidate cytidylyltransferase activity (EC 2.7.7.41)
Where:
  CDP-DAG = CDP-diacylglycerol(2-)
  Phosphatidate cytidylyltransferase = any of LOC112293428, Homologues of phosphatidate cytidylyltransferase
  Homologues of phosphatidate cytidylyltransferase = any of LOC112279064, LOC112294085
Followed by: step 5
Leads on, in another pathway, to: CDP-diacylglycerol+glycerol-3-phosphate-->phosphatidylglycerol phosphate+CMP (in Cardiolipin biosynthesis)

Step 5. Synthesis of phosphatidylserine
Inputs: L-Ser [cytosol] + CDP-DAG [endoplasmic reticulum membrane]
Outputs: CMP [cytosol] + PS [endoplasmic reticulum membrane]
Catalysed by: Homologues of CDP-DAG-serine O-phosphatidyltransferase [endoplasmic reticulum membrane], CDP-diacylglycerol-serine O-phosphatidyltransferase activity (EC 2.7.8.8)
Where:
  L-Ser = L-serine zwitterion
  CMP = cytidine 5'-monophosphate(2-)
  PS = 3-sn-phosphatidyl-L-serine
  Homologues of CDP-DAG-serine O-phosphatidyltransferase = any of LOC112278017, LOC112281293

Step 6. Decarboxylation of phosphatidylserine
Inputs: PS [mitochondrial inner membrane]
Outputs: PE [mitochondrial inner membrane] + CO2 [mitochondrial matrix]
Catalysed by: Phosphatidylserine decarboxylase [mitochondrial inner membrane], phosphatidylserine decarboxylase activity (EC 4.1.1.65)
Where:
  PE = phosphatidylethanolamine zwitterion
  Phosphatidylserine decarboxylase = any of LOC112287423, LOC112292553

Step 7. Synthesis of 1-acyl-sn-glycerol-3-phosphate
Inputs: acyl-CoA [chloroplast stroma] + G3P [chloroplast stroma]
Outputs: 1-acyl-sn-glycerol-3-phosphate [chloroplast envelope] + CoA-SH [chloroplast stroma]
Catalysed by: LOC112285002 [chloroplast stroma], glycerol-3-phosphate O-acyltransferase activity (EC 2.3.1.15)

Step 8. Synthesis of phosphatidic acid
Inputs: 1-acyl-sn-glycerol-3-phosphate [chloroplast envelope] + acyl-CoA [chloroplast stroma]
Outputs: PA [chloroplast envelope] + CoA-SH [chloroplast stroma]
Catalysed by: 1-acylglycerol-3-phosphate O-acyltransferase [chloroplast envelope], 1-acylglycerol-3-phosphate O-acyltransferase activity (EC 2.3.1.51)
Where:
  1-acylglycerol-3-phosphate O-acyltransferase = any of LOC112278702, LOC112289135

Step 9. DHAP from G3P
Inputs: G3P + NAD(P)+
Outputs: DHAP + H+ + NAD(P)H
Location: cytosol
Catalysed by: Glycerol-3-phosphate dehydrogenase, glycerol-3-phosphate dehydrogenase [NAD(P)+] activity (EC 1.1.1.94)
Where:
  Glycerol-3-phosphate dehydrogenase = any of LOC112292366, Homologues of Glycerol-3-phosphate dehydrogenase
  Homologues of Glycerol-3-phosphate dehydrogenase = any of LOC112285846, LOC112276299

Members (17): LOC112276299, LOC112278017, LOC112278702, LOC112279064, LOC112281293, LOC112282909, LOC112285002, LOC112285846, LOC112287423, LOC112288862, LOC112289135, LOC112292366, LOC112292553, LOC112293428, LOC112294085, Pp3c14_5980, Pp3c6_18010